Organism: Fusarium subglutinans. Proteins placed by automatic annotation (unreviewed entries).

Member: lycopene beta-cyclase (EC 5.5.1.19); 15-cis-phytoene synthase (EC 2.5.1.32). Genes: CAR1 (A0A125RKE8)
  gamma-carotene = all-trans-beta-carotene [RHEA:32239]
  all-trans-lycopene = gamma-carotene [RHEA:32219]
  2 (2E,6E,10E)-geranylgeranyl diphosphate = 15-cis-phytoene + 2 diphosphate [RHEA:34475]
Other members. Genes: FSUBG_7850 (A0A8H5PS96)

Pathway: beta-carotene biosynthesis (carotenoid biosynthesis) in Fusarium subglutinans.
